# External stimuli response > light > UV-A/blue light > phototropin-mediated photoperception > phototropin signalling factor (RPT2)

Organism: Dioscorea dumetorum
Source: MapMan bin assignment (PLAZA 5.0)

Genes assigned to this bin (2):
- DDU237G0018
- DDU477G0113

Identifier: 26.1.2.2.4
Parent bin: External stimuli response > light > UV-A/blue light > phototropin-mediated photoperception
